Organism: Elioraea tepida MS-P2, genome GCF_019203965.1 (Alphaproteobacteria); 6 of 8 orthologous groups of one pathway present.

- PdxB, 4-phosphoerythronate dehydrogenase (COG1052; EC 1.1.1.290): KO353_RS00905 (WP_218285922.1, 320 aa), KO353_RS12870 (WP_218285122.1, 324 aa), KO353_RS12900 (WP_218285132.1, 335 aa)
- dxs, Deoxyxylulose-5-phosphate synthase (COG1154; EC 2.2.1.7): KO353_RS14695 (WP_218285527.1, 643 aa)
- pdxA, 4-hydroxy-L-threonine phosphate dehydrogenase PdxA (COG1995; EC 1.1.1.262): KO353_RS08970 (WP_218284327.1, 334 aa)
- pdxJ, Pyridoxine 5'-phosphate synthase PdxJ (COG0854; EC 2.6.99.2): KO353_RS02335 (WP_218286167.1, 247 aa)
- pdxK, Pyridoxal/pyridoxine/pyridoxamine kinase (COG2240; EC 2.7.1.35): KO353_RS15075 (WP_218285596.1, 282 aa)
- pdxH, Pyridoxine/pyridoxamine 5'-phosphate oxidase (COG0259; EC 1.4.3.5): KO353_RS00210 (WP_218285810.1, 198 aa), KO353_RS14660 (WP_218285522.1, 199 aa)
Not found in this genome: SNZ1 (COG0214), SNZ2 (COG0311)

Pathway or system: Pyridoxal phosphate biosynthesis.
